A KEGG organism pathway
Organism: Chryseobacterium cucumeris (Prokaryotes > Bacteria > Bacteroidota > Chryseobacterium)
The steps and any description are KEGG's general ones. This genome's genes are matched to them by orthology.
Only part of this genome's gene assignments is listed here.

## Reaction sequence 1 (genes listed for only part of it)
1. GTP => Formamidopyrimidine nucleoside triphosphate. GTP + H2O <=> Formamidopyrimidine nucleoside triphosphate (R00428, EC 3.5.4.16). Catalysed by GTP cyclohydrolase IA: folE (JNG87_20630).
2. Formamidopyrimidine nucleoside triphosphate => 2,5-Diaminopyrimidine nucleoside triphosphate. Formamidopyrimidine nucleoside triphosphate + H2O <=> 2,5-Diaminopyrimidine nucleoside triphosphate + Formate (R05046, EC 3.5.4.16). Catalysed by GTP cyclohydrolase IA: folE.
3. 2,5-Diaminopyrimidine nucleoside triphosphate <=> 2,5-Diamino-6-(5'-triphosphoryl-3',4'-trihydroxy-2'-oxopentyl)-amino-4-oxopyrimidine (R05048, EC 3.5.4.16). Catalysed by GTP cyclohydrolase IA: folE.
4. 2,5-Diamino-6-(5'-triphosphoryl-3',4'-trihydroxy-2'-oxopentyl)-amino-4-oxopyrimidine => 7,8-Dihydroneopterin 3'-triphosphate. 7,8-Dihydroneopterin 3'-triphosphate + H2O <=> 2,5-Diamino-6-(5'-triphosphoryl-3',4'-trihydroxy-2'-oxopentyl)-amino-4-oxopyrimidine (R04639, EC 3.5.4.16). Catalysed by GTP cyclohydrolase IA: folE.
5. 7,8-Dihydroneopterin 3'-triphosphate => Dihydroneopterin phosphate. Reaction R04638.
6. Dihydroneopterin phosphate => 7,8-Dihydroneopterin. Reaction R04621.
Alternative to steps 5-6: 7,8-Dihydroneopterin 3'-triphosphate => 7,8-Dihydroneopterin. 7,8-Dihydroneopterin 3'-triphosphate + 3 H2O <=> 7,8-Dihydroneopterin + 3 Orthophosphate (R04620, EC 3.1.3.1). Catalysed by alkaline phosphatase: JNG87_03010.
7. 7,8-Dihydroneopterin => 6-(Hydroxymethyl)-7,8-dihydropterin. 7,8-Dihydroneopterin <=> Glycolaldehyde + 6-(Hydroxymethyl)-7,8-dihydropterin (R03504, EC 4.1.2.25). Catalysed by 7,8-dihydroneopterin aldolase/epimerase/oxygenase: folB (JNG87_01330).
8. 6-(Hydroxymethyl)-7,8-dihydropterin => 6-Hydroxymethyl-7,8-dihydropterin diphosphate. ATP + 6-(Hydroxymethyl)-7,8-dihydropterin <=> AMP + 6-Hydroxymethyl-7,8-dihydropterin diphosphate (R03503, EC 2.7.6.3). Catalysed by 2-amino-4-hydroxy-6-hydroxymethyldihydropteridine diphosphokinase: folK (JNG87_01125).
9. From the product of step 7: 6-(Hydroxymethyl)-7,8-dihydropterin => Dihydropteroate. 6-(Hydroxymethyl)-7,8-dihydropterin + 4-Aminobenzoate <=> Dihydropteroate + H2O (R03066, EC 2.5.1.15). Catalysed by dihydropteroate synthase: folP (JNG87_15980).
10. From the product of step 8: 6-Hydroxymethyl-7,8-dihydropterin diphosphate => Dihydropteroate. 6-Hydroxymethyl-7,8-dihydropterin diphosphate + 4-Aminobenzoate <=> Diphosphate + Dihydropteroate (R03067, EC 2.5.1.15). Catalysed by dihydropteroate synthase: folP.
11. Dihydropteroate => Dihydrofolate. Reaction R02237.
12. Dihydrofolate <=> Tetrahydrofolate. Reaction R00936 or R00939.

## Further reactions
GTP => 2,5-Diamino-6-(5-phospho-D-ribosylamino)pyrimidin-4(3H)-one. GTP + 4 H2O <=> Formate + 2,5-Diamino-6-(5-phospho-D-ribosylamino)pyrimidin-4(3H)-one + 2 Orthophosphate (R00425, EC 3.5.4.25). Catalysed by GTP cyclohydrolase II: ribA (JNG87_07755), ribA (JNG87_19100); 3,4-dihydroxy 2-butanone 4-phosphate synthase / GTP cyclohydrolase II: ribB (JNG87_01160).
7,8-Dihydroneopterin 3'-triphosphate => 6-Carboxy-5,6,7,8-tetrahydropterin. 7,8-Dihydroneopterin 3'-triphosphate + H2O <=> 6-Carboxy-5,6,7,8-tetrahydropterin + Acetaldehyde + Triphosphate (R09959, EC 4.1.2.50). Catalysed by 6-pyruvoyltetrahydropterin/6-carboxytetrahydropterin synthase: JNG87_00850.
7,8-Dihydroneopterin 3'-triphosphate => 6-Pyruvoyltetrahydropterin. 7,8-Dihydroneopterin 3'-triphosphate <=> 6-Pyruvoyltetrahydropterin + Triphosphate (R04286, EC 4.2.3.12). Catalysed by 6-pyruvoyltetrahydropterin/6-carboxytetrahydropterin synthase: JNG87_00850.
7,8-Dihydroneopterin => 7,8-Dihydroxanthopterin. 7,8-Dihydroneopterin + Oxygen <=> 7,8-Dihydroxanthopterin + Formate + Glycolaldehyde (R11037, EC 1.13.11.81). Catalysed by 7,8-dihydroneopterin aldolase/epimerase/oxygenase: folB.
7,8-Dihydroneopterin <=> 7,8-Dihydromonapterin (R11073, EC 5.1.99.8). Catalysed by 7,8-dihydroneopterin aldolase/epimerase/oxygenase: folB.

Name of this pathway: Folate biosynthesis - Chryseobacterium cucumeris
KEGG pathway ccuc00790
Class: Metabolism > Metabolism of cofactors and vitamins
